Polyketide sugar unit biosynthesis - Halioglobus maricola
KEGG pathway halc00523
Organism: Halioglobus maricola (Prokaryotes > Bacteria > other Gammaproteobacteria > Halioglobus)
Genes are placed on KEGG's reference pathway by orthology. The organism may not use every step.
Class: Metabolism > Metabolism of terpenoids and polyketides

[dTDP-L-Rha biosynthesis, Glc-1P => dTDP-L-Rha (module M00793, complete in this genome)]
1. D-Glucose 1-phosphate => dTDP-glucose. dTTP + D-Glucose 1-phosphate <=> Diphosphate + dTDP-glucose (R02328, EC 2.7.7.24). Catalysed by glucose-1-phosphate thymidylyltransferase: rfbA (EY643_00355).
2. dTDP-glucose => dTDP-4-oxo-6-deoxy-D-glucose. dTDP-glucose <=> dTDP-4-oxo-6-deoxy-D-glucose + H2O (R06513, EC 4.2.1.46). Catalysed by dTDP-glucose 4,6-dehydratase: rfbB (EY643_00345).
3. dTDP-4-oxo-6-deoxy-D-glucose <=> dTDP-4-dehydro-beta-L-rhamnose (R06514, EC 5.1.3.13). Catalysed by dTDP-4-dehydrorhamnose 3,5-epimerase: rfbC (EY643_00350), EY643_00975.
4. dTDP-4-dehydro-beta-L-rhamnose => dTDP-L-rhamnose. dTDP-L-rhamnose + NADP+ <=> dTDP-4-dehydro-beta-L-rhamnose + NADPH + H+ (R02777, EC 1.1.1.133). Catalysed by dTDP-4-dehydrorhamnose reductase: rfbD (EY643_00340), EY643_15770.

[Modules complete in this genome]
dTDP-L-Rha biosynthesis, Glc-1P => dTDP-L-Rha (M00793)
